Ligand: pcdh1a4
Organism: Danio rerio

Receptors in cell-cell communication lists:
- pcdh1a4: listed by ConnectomeDB2025; inferred from the human pair; PMID 35253643